UMP biosynthesis via de novo pathway in Amphilophus citrinellus

Class: Pyrimidine metabolism. Proteins placed by automatic annotation (unreviewed entries).

Sub-pathway: (S)-dihydroorotate from bicarbonate
Step 2 of 3: aspartate carbamoyltransferase (EC 2.1.3.2); carbamoyl-phosphate synthase (glutamine-hydrolyzing) (EC 6.3.5.5); dihydroorotase (EC 3.5.2.3); carbamoyl-phosphate synthase (ammonia) (EC 6.3.4.16); glutaminase (EC 3.5.1.2). Genes: ENSACIG00000001012.1 (A0A3Q0QVU3)
  carbamoyl phosphate + L-aspartate = N-carbamoyl-L-aspartate + phosphate + H(+) [RHEA:20013]
  hydrogencarbonate + L-glutamine + 2 ATP + H2O = carbamoyl phosphate + L-glutamate + 2 ADP + phosphate + 2 H(+) [RHEA:18633]
  (S)-dihydroorotate + H2O = N-carbamoyl-L-aspartate + H(+) [RHEA:24296]
  hydrogencarbonate + NH4(+) + 2 ATP = carbamoyl phosphate + 2 ADP + phosphate + 2 H(+) [RHEA:18029]
  L-glutamine + H2O = L-glutamate + NH4(+) [RHEA:15889]

Sub-pathway: orotate from (S)-dihydroorotate (quinone route)
Step 1 of 1: dihydroorotate dehydrogenase (quinone) (EC 1.3.5.2). Genes: ENSACIG00000005156.1 (A0A3Q0R3E1)
  (S)-dihydroorotate + a quinone = orotate + a quinol [RHEA:30187]

Sub-pathway: UMP from orotate
Step 2 of 2: orotidine-5'-phosphate decarboxylase (EC 4.1.1.23). Genes: ENSACIG00000013495.1 (A0A3Q0RXI6)
  orotidine 5'-phosphate + H(+) = UMP + CO2 [RHEA:11596]
